Hydrogen sulfide biosynthesis in Sphingomonas changnyeongensis

Class: Sulfur metabolism. Proteins placed by automatic annotation (unreviewed entries).

Sub-pathway: sulfite from sulfate
Step 1 of 3: sulfate adenylyltransferase (EC 2.7.7.4); adenylyl-sulfate kinase (EC 2.7.1.25). Genes: cysN (GVO57_12840, A0A7Z2NY43)
  sulfate + ATP + H(+) = adenosine 5'-phosphosulfate + diphosphate [RHEA:18133]
  adenosine 5'-phosphosulfate + ATP = 3'-phosphoadenylyl sulfate + ADP + H(+) [RHEA:24152]
